Organism: Dipodomys ordii. Proteins placed by automatic annotation (unreviewed entries).

Member: prostaglandin-E synthase (EC 5.3.99.3). Genes: Ptges3 (A0A1S3FN45)
  prostaglandin H2 = prostaglandin E2 [RHEA:12893]
Member: prostaglandin-E synthase (EC 5.3.99.3). Genes: Ptges2 (A0A1S3FLD9)
  prostaglandin H2 = prostaglandin E2 [RHEA:12893]
  prostaglandin H2 = (12S)-hydroxy-(5Z,8E,10E)-heptadecatrienoate + malonaldehyde [RHEA:48644]
Member: prostaglandin-endoperoxide synthase (EC 1.14.99.1). Genes: Ptgs1 (A0A1S3GAD0)
  (5Z,8Z,11Z,14Z)-eicosatetraenoate + AH2 + 2 O2 = prostaglandin H2 + A + H2O [RHEA:23728]
  (9Z,12Z)-octadecadienoate + AH2 + O2 = (9S)-hydroxy-(10E,12Z)-octadecadienoate + A + H2O [RHEA:75459]
  (9Z,12Z)-octadecadienoate + AH2 + O2 = (13S)-hydroxy-(9Z,11E)-octadecadienoate + A + H2O [RHEA:75451]
  (9Z,12Z)-octadecadienoate + AH2 + O2 = (13R)-hydroxy-(9Z,11E)-octadecadienoate + A + H2O [RHEA:75455]
  (9Z,12Z)-octadecadienoate + AH2 + O2 = (9R)-hydroxy-(10E,12Z)-octadecadienoate + A + H2O [RHEA:75447]
  prostaglandin G2 + AH2 = prostaglandin H2 + A + H2O [RHEA:42600]
  (5Z,8Z,11Z,14Z)-eicosatetraenoate + 2 O2 = prostaglandin G2 [RHEA:42596]
Member: prostaglandin-endoperoxide synthase (EC 1.14.99.1). Genes: Ptgs2 (A0A1S3FMW4)
  (9Z,12Z)-octadecadienoate + AH2 + O2 = (9S)-hydroxy-(10E,12Z)-octadecadienoate + A + H2O [RHEA:75459]
  (9Z,12Z)-octadecadienoate + AH2 + O2 = (9R)-hydroxy-(10E,12Z)-octadecadienoate + A + H2O [RHEA:75447]
  (9Z,12Z)-octadecadienoate + AH2 + O2 = (13S)-hydroxy-(9Z,11E)-octadecadienoate + A + H2O [RHEA:75451]
  (9Z,12Z)-octadecadienoate + AH2 + O2 = (13R)-hydroxy-(9Z,11E)-octadecadienoate + A + H2O [RHEA:75455]
  (5Z,8Z,11Z,14Z)-eicosatetraenoate + AH2 + 2 O2 = prostaglandin H2 + A + H2O [RHEA:23728]
  (5Z,8Z,11Z,14Z)-eicosatetraenoate + 2 O2 = prostaglandin G2 [RHEA:42596]
  prostaglandin G2 + AH2 = prostaglandin H2 + A + H2O [RHEA:42600]
  (5S)-hydroxy-(6E,8Z,11Z,14Z)-eicosatetraenoate + AH2 + O2 = (5S,15S)-dihydroxy-(6E,8Z,11Z,13E)-eicosatetraenoate + A + H2O [RHEA:48808]
  (5Z,8Z,11Z,14Z)-eicosatetraenoate + O2 = (15R)-hydroperoxy-(5Z,8Z,11Z,13E)-eicosatetraenoate [RHEA:42284]
  (5Z,8Z,11Z,14Z,17Z)-eicosapentaenoate + 2 O2 = prostaglandin G3 [RHEA:50444]
  prostaglandin G3 + AH2 = prostaglandin H3 + A + H2O [RHEA:50448]
  2-(5Z,8Z,11Z,14Z)-eicosatetraenoyl-sn-glycero-3-phosphocholine + AH2 + O2 = 2-[(15S)-hydroxy-(5Z,8Z,11Z,13E)-eicosatetraenoyl]-sn-glycero-3-phosphocholine + A + H2O [RHEA:53684]
  (4Z,7Z,10Z,13Z,16Z,19Z)-docosahexaenoate + AH2 + O2 = 17R-hydroxy-(4Z,7Z,10Z,13Z,15E,19Z)-docosahexaenoate + A + H2O [RHEA:48816]
  (5S)-hydroxy-(6E,8Z,11Z,14Z)-eicosatetraenoate + AH2 + O2 = (5S,15R)-dihydroxy-(6E,8Z,11Z,13E)-eicosatetraenoate + A + H2O [RHEA:48812]
  (5Z,8Z,11Z,14Z)-eicosatetraenoate + AH2 + O2 = (11R)-hydroxy-(5Z,8Z,12E,14Z)-eicosatetraenoate + A + H2O [RHEA:50852]
  2-glyceryl-prostaglandin G2 + AH2 = 2-glyceryl-prostaglandin H2 + A + H2O [RHEA:45292]
  (4Z,7Z,10Z,13Z,16Z,19Z)-docosahexaenoate + AH2 + O2 = 13-hydroxy-(4Z,7Z,10Z,14E,16Z,19Z)-docosahexaenoate + A + H2O [RHEA:48820]
  (9Z,12Z)-octadecadienoate + AH2 + O2 = 13-hydroxy-(9Z,11E)-octadecadienoate + A + H2O [RHEA:50860]
  (5Z,8Z,11Z,14Z,17Z)-eicosapentaenoate + AH2 + O2 = (11R)-hydroxy-(5Z,8Z,12E,14Z,17Z)-eicosapentaenoate + A + H2O [RHEA:50848]
  2-(5Z,8Z,11Z,14Z)-eicosatetraenoyl-sn-glycero-3-phosphoethanolamine + 2 O2 = 2-(prostaglandin G2)-sn-glycero-3-phosphoethanolamine [RHEA:54204]
  2-(5Z,8Z,11Z,14Z)-eicosatetraenoyl-sn-glycero-3-phosphocholine + 2 O2 = 2-(prostaglandin G2)-sn-glycero-3-phosphocholine [RHEA:54212]
  2-(5Z,8Z,11Z,14Z-eicosatetraenoyl)-glycerol + 2 O2 = 2-glyceryl-prostaglandin G2 [RHEA:45288]
  (5Z,8Z,11Z,14Z)-eicosatetraenoate + AH2 + O2 = (15R)-hydroxy-(5Z,8Z,11Z,13E)-eicosatetraenoate + A + H2O [RHEA:50856]
  2-(prostaglandin G2)-sn-glycero-3-phosphoethanolamine + AH2 = 2-(prostaglandin H2)-sn-glycero-3-phosphoethanolamine + A + H2O [RHEA:54208]
  2-(prostaglandin G2)-sn-glycero-3-phosphocholine + AH2 = 2-(prostaglandin H2)-sn-glycero-3-phosphocholine + A + H2O [RHEA:54216]
  (15S)-hydroperoxy-(5Z,8Z,11Z,13E)-eicosatetraenoate + AH2 = (15S)-hydroxy-(5Z,8Z,11Z,13E)-eicosatetraenoate + A + H2O [RHEA:48856]
  2-(5Z,8Z,11Z,14Z)-eicosatetraenoyl-sn-glycero-3-phosphocholine + AH2 + O2 = 2-[(11R)-hydroxy-(5Z,8Z,12E,14Z)-eicosatetraenoyl]-sn-glycero-3-phosphocholine + A + H2O [RHEA:53676]
  (5Z,8Z,11Z,14Z,17Z)-eicosapentaenoate + AH2 + O2 = (18R)-hydroxy-(5Z,8Z,11Z,14Z,16E)-eicosapentaenoate + A + H2O [RHEA:48836]
  (7Z,10Z,13Z,16Z,19Z)-docosapentaenoate + AH2 + O2 = 13R-hydroxy-(7Z,10Z,14E,16Z,19Z)-docosapentaenoate + A + H2O [RHEA:48852]
  (5Z,8Z,11Z,14Z,17Z)-eicosapentaenoate + AH2 + O2 = (15R)-hydroxy-(5Z,8Z,11Z,13E,17Z)-eicosapentaenoate + A + H2O [RHEA:48840]
  prostaglandin G1 + AH2 = prostaglandin H1 + A + H2O [RHEA:50432]
  (5Z,8Z,11Z,14Z,17Z)-eicosapentaenoate + AH2 + O2 = (18S)-hydroxy-(5Z,8Z,11Z,14Z,16E)-eicosapentaenoate + A + H2O [RHEA:50200]
  (8Z,11Z,14Z)-eicosatrienoate + 2 O2 = prostaglandin G1 [RHEA:50424]
  (9Z,12Z)-octadecadienoate + AH2 + O2 = 9-hydroxy-(10E,12Z)-octadecadienoate + A + H2O [RHEA:50864]
  (5Z,8Z,11Z,14Z)-eicosatetraenoate + O2 = 11R-hydroperoxy-(5Z,8Z,12E,14Z)-eicosatetraenoate [RHEA:42280]
  2-(5Z,8Z,11Z,14Z)-eicosatetraenoyl-sn-glycero-3-phosphocholine + AH2 + O2 = 2-[(15R)-hydroxy-(5Z,8Z,11Z,13E)-eicosatetraenoyl]-sn-glycero-3-phosphocholine + A + H2O [RHEA:53680]
  (5S)-hydroxy-(6E,8Z,11Z,14Z)-eicosatetraenoate + AH2 + O2 = (5S,11R)-dihydroxy-(6E,8Z,12E,14Z)-eicosatetraenoate + A + H2O [RHEA:48804]
  (5Z,8Z,11Z,14Z,17Z)-eicosapentaenoate + AH2 + O2 = (15S)-hydroxy-(5Z,8Z,11Z,13E,17Z)-eicosapentaenoate + A + H2O [RHEA:50196]

Pathway: prostaglandin biosynthesis (lipid metabolism) in Dipodomys ordii.
